Fatty acid biosynthesis in Colletotrichum fioriniae PJ7

Class: Lipid metabolism. Proteins placed by automatic annotation (unreviewed entries).

Member: very-long-chain (3R)-3-hydroxyacyl-CoA dehydratase (EC 4.2.1.134). Genes: CFIO01_04331 (A0A010QMS1), CFIO01_04885 (A0A010R5M4)
  a very-long-chain (3R)-3-hydroxyacyl-CoA = a very-long-chain (2E)-enoyl-CoA + H2O [RHEA:45812]
Member: very-long-chain 3-oxoacyl-CoA reductase (EC 1.1.1.330). Genes: CFIO01_00018 (A0A010S091)
  a very-long-chain (3R)-3-hydroxyacyl-CoA + NADP(+) = a very-long-chain 3-oxoacyl-CoA + NADPH + H(+) [RHEA:48680]
